Terpenoid backbone biosynthesis - Selenomonas ruminantium subsp. lactilytica
KEGG pathway sri00900
Organism: Selenomonas ruminantium subsp. lactilytica (Prokaryotes > Bacteria > other Bacillota > Selenomonas)
Derived from the reference map by orthology, which does not show that the pathway is active here.
Class: Metabolism > Metabolism of terpenoids and polyketides

Terpenoids, also known as isoprenoids, are a large class of natural products consisting of isoprene (C5) units. There are two biosynthetic pathways, the mevalonate pathway and the non-mevalonate pathway or the MEP/DOXP pathway, for the terpenoid building blocks: isopentenyl diphosphate (IPP) and dimethylallyl diphosphate (DMAPP). The action of prenyltransferases then generates higher-order building blocks: geranyl diphosphate (GPP), farsenyl diphosphate (FPP), and geranylgeranyl diphosphate (GGPP), which are the precursors of monoterpenoids (C10), sesquiterpenoids (C15), and diterpenoids (C20), respectively. Condensation of these building blocks gives rise to the precursors of sterols (C30) and carotenoids (C40). The MEP/DOXP pathway is absent in higher animals and fungi, but in green plants the MEP/DOXP and mevalonate pathways co-exist in separate cellular compartments. The MEP/DOXP pathway, operating in the plastids, is responsible for the formation of essential oil monoterpenes and linalyl acetate, some sesquiterpenes, diterpenes, and carotenoids and phytol. The mevalonate pathway, operating in the cytosol, gives rise to triterpenes, sterols, and most sesquiterpenes.

C5 isoprenoid biosynthesis, non-mevalonate pathway (module M00096, partly present)
1. D-Glyceraldehyde 3-phosphate + Pyruvate <=> 1-Deoxy-D-xylulose 5-phosphate. Pyruvate + D-Glyceraldehyde 3-phosphate <=> 1-Deoxy-D-xylulose 5-phosphate + CO2 (R05636, EC 2.2.1.7). Catalysed by 1-deoxy-D-xylulose-5-phosphate synthase: dxs (SELR_12170), dxs (SELR_pSRC100440).
2. 1-Deoxy-D-xylulose 5-phosphate => 2-C-Methyl-D-erythritol 4-phosphate. 2-C-Methyl-D-erythritol 4-phosphate + NADP+ <=> 1-Deoxy-D-xylulose 5-phosphate + NADPH + H+ (R05688, EC 1.1.1.267). Catalysed by 1-deoxy-D-xylulose-5-phosphate reductoisomerase: dxr (SELR_06040).
3. 2-C-Methyl-D-erythritol 4-phosphate => 4-(Cytidine 5'-diphospho)-2-C-methyl-D-erythritol. 2-C-Methyl-D-erythritol 4-phosphate + CTP <=> 4-(Cytidine 5'-diphospho)-2-C-methyl-D-erythritol + Diphosphate (R05633, EC 2.7.7.60). Catalysed by 2-C-methyl-D-erythritol 4-phosphate cytidylyltransferase: ispD (SELR_07660).
4. 4-(Cytidine 5'-diphospho)-2-C-methyl-D-erythritol => 2-Phospho-4-(cytidine 5'-diphospho)-2-C-methyl-D-erythritol. 4-(Cytidine 5'-diphospho)-2-C-methyl-D-erythritol + ATP <=> 2-Phospho-4-(cytidine 5'-diphospho)-2-C-methyl-D-erythritol + ADP (R05634, EC 2.7.1.148). Catalysed by 4-diphosphocytidyl-2-C-methyl-D-erythritol kinase: ispE (SELR_18950).
5. 2-Phospho-4-(cytidine 5'-diphospho)-2-C-methyl-D-erythritol => 2-C-Methyl-D-erythritol 2,4-cyclodiphosphate. 2-Phospho-4-(cytidine 5'-diphospho)-2-C-methyl-D-erythritol <=> 2-C-Methyl-D-erythritol 2,4-cyclodiphosphate + CMP (R05637, EC 4.6.1.12). Catalysed by 2-C-methyl-D-erythritol 2,4-cyclodiphosphate synthase: ispF (SELR_07670).
6. 2-C-Methyl-D-erythritol 2,4-cyclodiphosphate => 1-Hydroxy-2-methyl-2-butenyl 4-diphosphate. 2-C-Methyl-D-erythritol 2,4-cyclodiphosphate + 2 Reduced ferredoxin <=> 1-Hydroxy-2-methyl-2-butenyl 4-diphosphate + H2O + 2 Oxidized ferredoxin (R08689, EC 1.17.7.1). Catalysed by (E)-4-hydroxy-3-methylbut-2-enyl-diphosphate synthase: ispG (SELR_06060). Alternatively: 1-Hydroxy-2-methyl-2-butenyl 4-diphosphate + H2O + Oxidized flavodoxin <=> 2-C-Methyl-D-erythritol 2,4-cyclodiphosphate + Reduced flavodoxin (R10859, EC 1.17.7.3). Catalysed by (E)-4-hydroxy-3-methylbut-2-enyl-diphosphate synthase: ispG.
7. 1-Hydroxy-2-methyl-2-butenyl 4-diphosphate => Isopentenyl diphosphate. 1-Hydroxy-2-methyl-2-butenyl 4-diphosphate + 2 Reduced ferredoxin + 2 H+ <=> Isopentenyl diphosphate + 2 Oxidized ferredoxin + H2O (R05884, EC 1.17.7.4). Catalysed by 4-hydroxy-3-methylbut-2-en-1-yl diphosphate reductase: ispH (SELR_10160).
8. Isopentenyl diphosphate <=> Dimethylallyl diphosphate. Reaction R01123. No gene is listed for this step.

C10-C20 isoprenoid biosynthesis, bacteria (module M00364, partly present)
1. Dimethylallyl diphosphate + Isopentenyl diphosphate => Geranyl diphosphate. Dimethylallyl diphosphate + Isopentenyl diphosphate <=> Diphosphate + Geranyl diphosphate (R01658, EC 2.5.1.1). Catalysed by geranylgeranyl diphosphate synthase, type II: ispA (SELR_12160).
2. Geranyl diphosphate + Isopentenyl diphosphate => trans,trans-Farnesyl diphosphate. Geranyl diphosphate + Isopentenyl diphosphate <=> Diphosphate + trans,trans-Farnesyl diphosphate (R02003, EC 2.5.1.10). Catalysed by geranylgeranyl diphosphate synthase, type II: ispA.
3. trans,trans-Farnesyl diphosphate + Isopentenyl diphosphate => Geranylgeranyl diphosphate. trans,trans-Farnesyl diphosphate + Isopentenyl diphosphate <=> Diphosphate + Geranylgeranyl diphosphate (R02061, EC 2.5.1.29). Catalysed by geranylgeranyl diphosphate synthase, type II: ispA.

Further reactions
- trans-Anhydromevalonate 5-phosphate => Isopentenyl phosphate. trans-Anhydromevalonate 5-phosphate <=> Isopentenyl phosphate + CO2 (R12895, EC 4.1.1.126). Catalysed by flavin prenyltransferase: SELR_02470.
- 1-Hydroxy-2-methyl-2-butenyl 4-diphosphate => Dimethylallyl diphosphate. Dimethylallyl diphosphate + 2 Oxidized ferredoxin + H2O <=> 1-Hydroxy-2-methyl-2-butenyl 4-diphosphate + 2 Reduced ferredoxin + 2 H+ (R08210, EC 1.17.7.4). Catalysed by 4-hydroxy-3-methylbut-2-en-1-yl diphosphate reductase: ispH.
- trans,trans-Farnesyl diphosphate => di-trans,poly-cis-Undecaprenyl diphosphate. trans,trans-Farnesyl diphosphate + 8 Isopentenyl diphosphate <=> di-trans,poly-cis-Undecaprenyl diphosphate + 8 Diphosphate (R06447, EC 2.5.1.31). Catalysed by undecaprenyl diphosphate synthase: uppS (SELR_06020).

Compounds on the reference map, across all species
Pyruvate; Acetyl-CoA; D-Glyceraldehyde 3-phosphate; Isopentenyl diphosphate; Dimethylallyl diphosphate; Acetoacetyl-CoA; Geranyl diphosphate; Geranylgeranyl diphosphate; (S)-3-Hydroxy-3-methylglutaryl-CoA; (R)-Mevalonate; trans,trans-Farnesyl diphosphate; Dolichyl diphosphate; (R)-5-Phosphomevalonate; (2E,6E)-Farnesol; (R)-5-Diphosphomevalonate; all-trans-Hexaprenyl diphosphate; cis-1,4-Polyisoprene; 2-trans,6-trans-Farnesal; all-trans-Nonaprenyl diphosphate; all-trans-Octaprenyl diphosphate; all-trans-Heptaprenyl diphosphate; Protein C-terminal S-farnesyl-L-cysteine; di-trans,poly-cis-Undecaprenyl diphosphate; Protein C-terminal S-farnesyl-L-cysteine methyl ester; Phytyl diphosphate; ditrans,polycis-Polyprenyl diphosphate; 2-C-Methyl-D-erythritol 4-phosphate; 4-(Cytidine 5'-diphospho)-2-C-methyl-D-erythritol; 2-Phospho-4-(cytidine 5'-diphospho)-2-C-methyl-D-erythritol; 1-Deoxy-D-xylulose 5-phosphate; 2-C-Methyl-D-erythritol 2,4-cyclodiphosphate; 1-Hydroxy-2-methyl-2-butenyl 4-diphosphate; Isoprene; 2-cis,6-trans-Farnesyl diphosphate; all-trans-Decaprenyl diphosphate; trans,octacis-Decaprenyl diphosphate; Farnesylcysteine; 2-cis,6-cis-Farnesyl diphosphate; tritrans,heptacis-Undecaprenyl diphosphate; trans,polycis-Polyprenyl diphosphate; S-Farnesyl protein; trans,trans-Farnesyl phosphate; Isopentenyl phosphate; (R)-Mevalonate 3-phosphate; (R)-Mevalonate 3,5-bisphosphate
